Organism: Candidatus Gracilibacteria bacterium HOT-871, genome GCA_002761215.1 (Other_Bacteria); 1 of 12 orthologous groups of one pathway present.

- MoaA, GTP 3',8-cyclase MoaA (COG2896; EC 4.1.99.22): BKN14_02925 (ATU05381.1, 403 aa)
  GTP + AH2 + S-adenosyl-L-methionine = (8S)-3',8-cyclo-7,8-dihydroguanosine 5'-triphosphate + 5'-deoxyadenosine + L-methionine + A + H(+)
Not found in this genome: ModA (COG0725), ModB (COG4149), ModC (COG4148), MoaC (COG0315), MoaE (COG0314), MoaD (COG1977), MobA (COG0746), MobB (COG1763), ThiF (COG0476), MoeA (COG0303), MoaB (COG0521)

Pathway or system: Molybdopterin biosynthesis.
